MapMan bin: DNA damage response > mismatch repair (MMR) > MLH1-PMS1 heterodimer > component MLH1
Species: Cardamine hirsuta
Database: MapMan bin assignment (PLAZA 5.0)
Identifier: 14.7.2.1
Parent bin: DNA damage response > mismatch repair (MMR) > MLH1-PMS1 heterodimer

Genes assigned to this bin (1):
- CARHR260140
